Organism: Winogradskyella ouciana. Proteins placed by automatic annotation (unreviewed entries).

Member: tRNA (guanine(46)-N(7))-methyltransferase (EC 2.1.1.33). Genes: trmB (F1003_05155, A0A7K1GAJ6)
  guanosine(46) in tRNA + S-adenosyl-L-methionine = N(7)-methylguanosine(46) in tRNA + S-adenosyl-L-homocysteine [RHEA:42708]

Pathway: N(7)-methylguanine-tRNA biosynthesis (trna modification) in Winogradskyella ouciana.
